# RNA processing > pre-mRNA splicing > spliceosome assembly and disassembly > RNA helicase activities > RNA helicase (Prp16)

Organism: Salvia bowleyana
Source: MapMan bin assignment (PLAZA 5.0)

Genes assigned to this bin (1):
- SalBow8G3598

Identifier: 16.2.7.1.6
Parent bin: RNA processing > pre-mRNA splicing > spliceosome assembly and disassembly > RNA helicase activities
